7,8-dihydroneopterin triphosphate biosynthesis in Altererythrobacter xiamenensis

Class: Cofactor biosynthesis. Proteins placed by automatic annotation (unreviewed entries).

Sub-pathway: 7,8-dihydroneopterin triphosphate from GTP
Step 1 of 1: GTP cyclohydrolase I (EC 3.5.4.16). Genes: folE (SAMN06297468_2489, A0A1Y6FHB9)
  GTP + H2O = 7,8-dihydroneopterin 3'-triphosphate + formate + H(+) [RHEA:17473]
